EMBL GEMs Thermobispora bispora DSM 43833: Redox Metabolism
Organism: Thermobispora bispora DSM 43833
5 reactions and 6 genes.
The model file names no subsystems; reactions are grouped by the subsystem or pathway that their identifiers have in BiGG, VMH, KEGG or MetaCyc, so a group may be only a fragment of its pathway.

1. Aldehyde dehydrogenase  formaldehyde  NAD, EC 1.2.1.46
   Formaldehyde + H2O + Nicotinamide adenine dinucleotide => Formate + 2 H+ + Nicotinamide adenine dinucleotide - reduced  (cytosol)
   Genes: WP_013130627.1 or WP_013133110.1 or WP_013133462.1 or WP_041431587.1

2. FORMCOAL
   ATP + Coenzyme A + Formate => AMP + Formyl-CoA + Diphosphate  (cytosol)

3. Formyl coa hydrolase, EC 3.1.2.10
   Formyl-CoA + H2O => Coenzyme A + Formate + H+  (cytosol)
   Genes: WP_013133195.1

4. BMNMSHS
   Mycothiol (reduced) + Bimane => 2 H+ + Bimane conjugated mycothiol (mtb)  (cytosol)

5. Cys-1D-myo-inositol 2-deoxy-D-glucopyranoside synthase
   ATP + L-Cysteine + 1D-myo-inositol 2-deoxy-D-glucopyranoside => AMP + 2 H+ + Diphosphate + Cys-1D-myo-inositol 2-deoxy-D-glucopyranoside  (cytosol)
   Genes: WP_013132177.1

Genes: WP_013130627.1, WP_013133110.1, WP_013133462.1, WP_041431587.1, WP_013132177.1, WP_013133195.1